Lipopolysaccharide biosynthesis in Filimonas effusa

Class: Bacterial outer membrane biogenesis. Proteins placed by automatic annotation (unreviewed entries).

Member: 3-deoxy-8-phosphooctulonate synthase (EC 2.5.1.55). Genes: ESB13_00635 (A0A4Q1D9I5)
  D-arabinose 5-phosphate + phosphoenolpyruvate + H2O = 3-deoxy-alpha-D-manno-2-octulosonate-8-phosphate + phosphate [RHEA:14053]
